Organism: Balearica regulorum gibbericeps. Proteins placed by automatic annotation (unreviewed entries).

Sub-pathway: nicotinate D-ribonucleotide from nicotinate
Step 1 of 1: nicotinate phosphoribosyltransferase (EC 6.3.4.21). Genes: N312_05802 (A0A087VKH6)
  5-phospho-alpha-D-ribose 1-diphosphate + nicotinate + ATP + H2O = nicotinate beta-D-ribonucleotide + ADP + phosphate + diphosphate [RHEA:36163]

Sub-pathway: deamido-NAD(+) from nicotinate D-ribonucleotide
Step 1 of 1: nicotinate-nucleotide adenylyltransferase (EC 2.7.7.18); nicotinamide-nucleotide adenylyltransferase (EC 2.7.7.1). Genes: N312_07213 (A0A087V886), N312_02622 (A0A087VPY6)
  nicotinate beta-D-ribonucleotide + ATP + H(+) = deamido-NAD(+) + diphosphate [RHEA:22860]
  beta-nicotinamide D-ribonucleotide + ATP + H(+) = diphosphate + NAD(+) [RHEA:21360]

Sub-pathway: NAD(+) from deamido-NAD(+) (L-Gln route)
Step 1 of 1: NAD(+) synthase (glutamine-hydrolyzing) (EC 6.3.5.1). Genes: N312_04254 (A0A087VMG6)
  deamido-NAD(+) + L-glutamine + ATP + H2O = L-glutamate + AMP + diphosphate + NAD(+) + H(+) [RHEA:24384]

Pathway: NAD(+) biosynthesis (cofactor biosynthesis) in Balearica regulorum gibbericeps.
